Organism: Mus musculus (translated from human by orthology)
Evidence: text mining, prediction, high-throughput screens or automatic expansion of pathway diagrams; not curated as such by hand

Text-mined or predicted regulation:
Transcription factors without a cited paper, each regulates transcription of [this gene product]: Ctcf, Egr1, Foxa1 [PAZAR, DoRothEA confidence D]

Target: Klhdc8a
Identifier: Q91XA8
Protein name: Kelch domain-containing protein 8A